ATP biosynthesis

Organism: Anacardium occidentale
Source: CashewCyc enzyme list, placed on PMN pathways by enzyme name (computationally predicted pathway/genome database)

Reactions in order:
1. ADP [in] + phosphate [in] + 4 H+ [out] <=> ATP [in] + H2O [in] + 3 H+ [in] (EC 7.1.2.2; ATPSYN-RXN; location: inner membrane (sensu Gram-negative Bacteria))
   enzyme: ATP synthase, encoded by Anaoc.0007s0287, Anaoc.0020s0274, Anaoc.0007s0977, Anaoc.0007s1004, Anaoc.0020s0278, Anaoc.0061s0007, Anaoc.0602s0013, Anaoc.0767s0001, Anaoc.0020s0742, Anaoc.0020s0817, Anaoc.0020s0780, Anaoc.0007s1502, Anaoc.0588s0015, Anaoc.0012s0154, Anaoc.0008s1322, Anaoc.0668s0005, Anaoc.0001s0191, Anaoc.0003s0053, Anaoc.0012s0155, Anaoc.0001s2494, Anaoc.0001s2496, Anaoc.0002s0098, Anaoc.0004s0891, Anaoc.0003s2042, Anaoc.0008s0891, Anaoc.0001s2557, Anaoc.0764s0004, Anaoc.0004s0718, Anaoc.0084s0004, Anaoc.0011s1511, Anaoc.0016s1249, Anaoc.0022s0062, Anaoc.0004s1435, Anaoc.0234s0001, Anaoc.0004s1406, Anaoc.0011s1300, Anaoc.0015s0615, Anaoc.0005s2190, Anaoc.0004s2163, Anaoc.0015s0131, Anaoc.0005s1644, Anaoc.0898s0007, Anaoc.0009s1205

Genes (43): Anaoc.0007s0287, Anaoc.0020s0274, Anaoc.0007s0977, Anaoc.0007s1004, Anaoc.0020s0278, Anaoc.0061s0007, Anaoc.0602s0013, Anaoc.0767s0001, Anaoc.0020s0742, Anaoc.0020s0817, Anaoc.0020s0780, Anaoc.0007s1502, Anaoc.0588s0015, Anaoc.0012s0154, Anaoc.0008s1322, Anaoc.0668s0005, Anaoc.0001s0191, Anaoc.0003s0053, Anaoc.0012s0155, Anaoc.0001s2494, Anaoc.0001s2496, Anaoc.0002s0098, Anaoc.0004s0891, Anaoc.0003s2042, Anaoc.0008s0891, Anaoc.0001s2557, Anaoc.0764s0004, Anaoc.0004s0718, Anaoc.0084s0004, Anaoc.0011s1511, Anaoc.0016s1249, Anaoc.0022s0062, Anaoc.0004s1435, Anaoc.0234s0001, Anaoc.0004s1406, Anaoc.0011s1300, Anaoc.0015s0615, Anaoc.0005s2190, Anaoc.0004s2163, Anaoc.0015s0131, Anaoc.0005s1644, Anaoc.0898s0007, Anaoc.0009s1205

Identifier: PWY-7980
Pathway class: Generation of Precursor Metabolites and Energy
Linked pathways: ATP -> adenosine deoxyribonucleotides de novo biosynthesis II; ADP -> adenosine ribonucleotides de novo biosynthesis
Evidence in the reference record: experimental
